Organism: Trichoderma simmonsii. Proteins placed by automatic annotation (unreviewed entries).

Other members. Genes: H0G86_005022 (A0A8G0LDV4)

Pathway: nitrate reduction (assimilation) (nitrogen metabolism) in Trichoderma simmonsii.
